# Cell cycle organisation > DNA replication > initiation > replicated DNA checkpoint protein (TopBP1)

Organism: Helianthus annuus
Source: MapMan bin assignment (PLAZA 5.0)

Genes assigned to this bin (3):
- HanXRQChr15g0464181
- HanXRQChr05g0136031
- HanXRQChr06g0167831

Identifier: 13.2.2.4
Parent bin: Cell cycle organisation > DNA replication > initiation
